GDP-alpha-D-mannose biosynthesis in Anopheles sinensis

Class: Nucleotide-sugar biosynthesis. Proteins placed by automatic annotation (unreviewed entries).

Sub-pathway: alpha-D-mannose 1-phosphate from D-fructose 6-phosphate
Step 1 of 2: mannose-6-phosphate isomerase (EC 5.3.1.8). Genes: ASIC020341 (A0A084WPT5)
  D-mannose 6-phosphate = D-fructose 6-phosphate [RHEA:12356]
Step 2 of 2: phosphomannomutase (EC 5.4.2.8). Genes: ASIC004821 (A0A084VHY7)
  alpha-D-mannose 1-phosphate = D-mannose 6-phosphate [RHEA:11140]

Not placed at a step:
Other members. Genes: ASIC010532 (A0A084VXU1)
